Protein modification > glycosylation > N-linked glycosylation > DPMS dolichol-phosphate-mannose synthase complex > membrane-anchor component DPMS3
Miscanthus sinensis, MapMan bin assignment (PLAZA 5.0)

Identifier: 18.1.1.2.3
Parent bin: Protein modification > glycosylation > N-linked glycosylation > DPMS dolichol-phosphate-mannose synthase complex

Genes assigned to this bin (4):
Misin01G074200, Misin02G050500, Misin11G073000, Misin12G073000
